Pathway: Quorum sensing - Methanobacterium sp. BAmetb5
KEGG pathway meto02024
Organism: Methanobacterium sp. BAmetb5 (Prokaryotes > Archaea > Methanobacteriota > Methanobacterium)
Genes are placed on KEGG's reference pathway by orthology. The organism may not use every step.
Class: Cellular Processes > Cellular community - prokaryotes

Quorum sensing (QS) is a regulatory system that allows bacteria to share information about cell density and adjust gene expression accordingly. All QS bacteria produce and release chemical signal molecules called autoinducers (AIs) that increase in concentration as a function of cell density. The most commonly studied AIs belong to one of the following three categories: acylated homoserine lactones, also referred to as AI-1, used by Gram-negative bacteria; peptide signals, used by Gram-positive bacteria; and AI-2, used by both Gram-negative and Gram-positive bacteria. QS can be divided into at least 4 steps: production of AIs by the bacterial cell; release of AIs, either actively or passively, into the surrounding environment; recognition of AIs by specific receptors; and leading to changes in gene regulation once they exceed a threshold concentration. The processes controlled by QS include virulence, competence, conjugation, antibiotic production, motility, sporulation, and biofilm formation.

Genes
- trpE (CIT02_05540): anthranilate synthase component I [K01657; EC 4.1.3.27]
- CIT02_05545: aminodeoxychorismate/anthranilate synthase component II [K01658; EC 4.1.3.27]
- CIT02_10390: glutamate decarboxylase [K01580; EC 4.1.1.15]
- CIT02_11435: MBL fold metallo-hydrolase [K13075; EC 3.1.1.81]
- CIT02_08615: long-chain fatty acid--CoA ligase [K01897; EC 6.2.1.3]
- CIT02_00300: preprotein translocase subunit SecY [K03076]
- CIT02_10660: signal recognition particle-docking protein FtsY [K03110]
- CIT02_07870: signal recognition particle protein [K03106; EC 3.6.5.4]
